Organism: Rattus norvegicus (translated from human by orthology)
Evidence: text mining, prediction, high-throughput screens or automatic expansion of pathway diagrams; not curated as such by hand

Text-mined or predicted regulation:
1. Transcription factors without a cited paper, each regulates transcription of [this gene product]: A0A8I5ZMQ8, A6IHU9 [PAZAR, DoRothEA confidence D]; Gata3 [JASPAR, PAZAR, DoRothEA confidence C]

Target: Bpifa3
Identifier: D3ZJA2